16bestgem Fistulifera solaris: aerobic respiration III (alternative oxidase pathway)
Organism: Fistulifera solaris
3 reactions and 62 genes.

1. NADH dehydrogenase (ubiquinone) Fe-S protein 8 (NADH-DEHYDROG-A-RXN)
   NADH [cytosol] + a ubiquinone [cytosol] + 5 H+ [cytosol] ⇌ 4 H+ [extracellular] + NAD+ [cytosol] + a ubiquinol [cytosol]
   Genes: (FisN_6Lh217 and FisN_6Hh217) or (FisN_8Hh288 and FisN_8Lh288) or (FisN_1Hh312 and FisN_1Lh312) or (FisN_17Lh026 and FisN_17Hh026) or (FisN_12Hh303 and FisN_12Lh303) or (FisN_2Lh505 and FisN_2Hh505) or (FisN_30Lh077 and FisN_30Hh077) or (FisN_18Lh043 and FisN_18Hh043) or (FisN_5Lh417 and FisN_5Hh417) or (FisN_16Lh310 and FisN_16Hh310) or (FisN_1Lh552 and FisN_1Hh552) or (FisN_13Hh034 and FisN_13Lh034) or (FisN_21Hu254) or (FisN_4Hh144 and FisN_4Lh144) or (FisN_13Lh049 and FisN_13Hh049) or (FisN_23Hh135 and FisN_23Lh135) or (FisN_20Hh013 and FisN_20Lh013) or (FisN_5Lh385 and FisN_5Hh385) or (FisN_19Hh240 and FisN_19Lh240) or (FisN_18Hh043 and FisN_18Lh043 and FisN_19Lh240 and FisN_19Hh240 and FisN_20Hh013 and FisN_20Lh013) or (FisN_4Hu524) or (FisN_24Hh119 and FisN_24Lh119) or (FisN_5Lh305 and FisN_5Hh305) or (FisN_3Hh419 and FisN_3Lh419) or (FisN_5Hh433 and FisN_5Lh433) or (FisN_4Hh311 and FisN_4Lh311)

2. cyanide-insensitive oxidase (RXN-6883)
   2 a ubiquinol + dioxygen → 2 a ubiquinone + 2 H2O  (cytosol)
   Genes: (FisN_3Lh453 and FisN_3Hh453) or (FisN_8Lh079 and FisN_8Hh079)

3. succinate dehydrogenase (ubiquinone) cytochrome b560 subunit (SUCCINATE-DEHYDROGENASE-UBIQUINONE-RXN)
   a ubiquinone + succinate → a ubiquinol + fumarate  (cytosol)
   Genes: (FisN_15Lh182 and FisN_15Hh182) or (FisN_11Hh010 and FisN_11Lh010) or (FisN_10Lh148 and FisN_10Hh148) or (FisN_18Hh084 and FisN_18Lh084) or (FisN_24Hh229 and FisN_24Lh229)

Genes: FisN_6Lh217, FisN_6Hh217, FisN_8Hh288, FisN_8Lh288, FisN_1Hh312, FisN_1Lh312, FisN_17Lh026, FisN_17Hh026, FisN_12Hh303, FisN_12Lh303, FisN_2Lh505, FisN_2Hh505, FisN_30Lh077, FisN_30Hh077, FisN_18Lh043, FisN_18Hh043, FisN_5Lh417, FisN_5Hh417, FisN_16Lh310, FisN_16Hh310, FisN_1Lh552, FisN_1Hh552, FisN_13Hh034, FisN_13Lh034, FisN_21Hu254, FisN_4Hh144, FisN_4Lh144, FisN_13Lh049, FisN_13Hh049, FisN_23Hh135, FisN_23Lh135, FisN_20Hh013, FisN_20Lh013, FisN_5Lh385, FisN_5Hh385, FisN_19Hh240, FisN_19Lh240, FisN_4Hu524, FisN_24Hh119, FisN_24Lh119, FisN_5Lh305, FisN_5Hh305, FisN_3Hh419, FisN_3Lh419, FisN_5Hh433, FisN_5Lh433, FisN_4Hh311, FisN_4Lh311, FisN_3Lh453, FisN_3Hh453, FisN_8Lh079, FisN_8Hh079, FisN_15Lh182, FisN_15Hh182, FisN_11Hh010, FisN_11Lh010, FisN_10Lh148, FisN_10Hh148, FisN_18Hh084, FisN_18Lh084, FisN_24Hh229, FisN_24Lh229